Pathway: Purine metabolism - Mycolicibacterium chitae
KEGG pathway mcht00230
Organism: Mycolicibacterium chitae (Prokaryotes > Bacteria > Actinomycetota > Mycolicibacterium)
Genes are placed on KEGG's reference pathway by orthology. The organism may not use every step.
Class: Metabolism > Nucleotide metabolism

Adenine ribonucleotide degradation, AMP => Urate (module M00958, complete in this genome):
1) AMP => IMP. Reaction R00181. No gene is listed for this step.
2) IMP => Inosine. IMP + H2O <=> Inosine + Orthophosphate (R01126, EC 3.1.3.5). Catalysed by 5'-nucleotidase: MCHIJ_08130; 5'/3'-nucleotidase: surE (MCHIJ_13650).
3) From the substrate of step 1: AMP => Adenosine. AMP + H2O <=> Adenosine + Orthophosphate (R00183, EC 3.1.3.5). Catalysed by 5'-nucleotidase: MCHIJ_08130; 5'/3'-nucleotidase: surE.
4) Adenosine => Inosine. Adenosine + H2O <=> Inosine + Ammonia (R01560, EC 3.5.4.4). Catalysed by adenosine deaminase: add (MCHIJ_51360); purine-nucleoside/S-methyl-5'-thioadenosine phosphorylase / adenosine deaminase: MCHIJ_34750.
5) Inosine <=> Hypoxanthine. Inosine + Orthophosphate <=> Hypoxanthine + alpha-D-Ribose 1-phosphate (R01863, EC 2.4.2.1). Catalysed by purine-nucleoside phosphorylase: punA (MCHIJ_51290); purine-nucleoside/S-methyl-5'-thioadenosine phosphorylase / adenosine deaminase: MCHIJ_34750.
6) Hypoxanthine => Xanthine. Hypoxanthine + NAD+ + H2O <=> Xanthine + NADH + H+ (R01768, EC 1.17.1.4). Catalysed by xanthine dehydrogenase YagR molybdenum-binding subunit: MCHIJ_32540; xanthine dehydrogenase YagS FAD-binding subunit: MCHIJ_32550; xanthine dehydrogenase YagT iron-sulfur-binding subunit: MCHIJ_32560.
7) Xanthine => Urate. Xanthine + NAD+ + H2O <=> Urate + NADH + H+ (R02103, EC 1.17.1.4). Catalysed by xanthine dehydrogenase YagR molybdenum-binding subunit: MCHIJ_32540; xanthine dehydrogenase YagS FAD-binding subunit: MCHIJ_32550; xanthine dehydrogenase YagT iron-sulfur-binding subunit: MCHIJ_32560.

Guanine ribonucleotide biosynthesis, IMP => GDP,GTP (module M00050, complete in this genome):
1) IMP => Xanthosine 5'-phosphate. IMP + NAD+ + H2O <=> Xanthosine 5'-phosphate + NADH + H+ (R01130, EC 1.1.1.205). Catalysed by IMP dehydrogenase: MCHIJ_51930, guaB (MCHIJ_51940).
2) Xanthosine 5'-phosphate => GMP. ATP + Xanthosine 5'-phosphate + Ammonia <=> AMP + Diphosphate + GMP (R01230, EC 6.3.5.2). Catalysed by GMP synthase (glutamine-hydrolysing): guaA (MCHIJ_51910). Alternatively: ATP + Xanthosine 5'-phosphate + L-Glutamine + H2O <=> AMP + Diphosphate + GMP + L-Glutamate (R01231, EC 6.3.5.2). Catalysed by GMP synthase (glutamine-hydrolysing): guaA.
3) GMP <=> GDP. ATP + GMP <=> ADP + GDP (R00332, EC 2.7.4.8). Catalysed by guanylate kinase: gmk (MCHIJ_42000).
4) GDP <=> GTP. ATP + GDP <=> ADP + GTP (R00330, EC 2.7.4.6). Catalysed by nucleoside-diphosphate kinase: ndkA (MCHIJ_31070).

Adenine ribonucleotide biosynthesis, IMP => ADP,ATP (module M00049, complete in this genome):
1) IMP => N6-(1,2-Dicarboxyethyl)-AMP. GTP + IMP + L-Aspartate <=> GDP + Orthophosphate + N6-(1,2-Dicarboxyethyl)-AMP (R01135, EC 6.3.4.4). Catalysed by adenylosuccinate synthase: purA (MCHIJ_04930).
2) N6-(1,2-Dicarboxyethyl)-AMP => AMP. N6-(1,2-Dicarboxyethyl)-AMP <=> Fumarate + AMP (R01083, EC 4.3.2.2). Catalysed by adenylosuccinate lyase: purB (MCHIJ_21430).
3) AMP <=> ADP. ATP + AMP <=> 2 ADP (R00127, EC 2.7.4.3). Catalysed by adenylate kinase: adk (MCHIJ_00770).
4) ADP <=> ATP. ATP + NDP <=> ADP + Nucleoside triphosphate (R00331, EC 2.7.4.6). Catalysed by nucleoside-diphosphate kinase: ndkA.

Deoxyribonucleotide biosynthesis, ADP/GDP/CDP/UDP => dATP/dGTP/dCTP/dUTP (module M00053, complete in this genome):
1) ADP => dADP. dADP + Thioredoxin disulfide + H2O <=> Thioredoxin + ADP (R02017, EC 1.17.4.1). Catalysed by ribonucleoside-diphosphate reductase alpha chain: nrdE (MCHIJ_46620); ribonucleoside-diphosphate reductase beta chain: nrdF2 (MCHIJ_46510), MCHIJ_08350.
2) dADP <=> dATP. ATP + dADP <=> ADP + dATP (R01137, EC 2.7.4.6). Catalysed by nucleoside-diphosphate kinase: ndkA.
3) New starting compound: GDP => dGDP. dGDP + Thioredoxin disulfide + H2O <=> GDP + Thioredoxin (R02019, EC 1.17.4.1). Catalysed by ribonucleoside-diphosphate reductase alpha chain: nrdE; ribonucleoside-diphosphate reductase beta chain: nrdF2, MCHIJ_08350.
4) dGDP <=> dGTP. ATP + dGDP <=> ADP + dGTP (R01857, EC 2.7.4.6). Catalysed by nucleoside-diphosphate kinase: ndkA.
5) New starting compound: CDP => dCDP. dCDP + Thioredoxin disulfide + H2O <=> Thioredoxin + CDP (R02024, EC 1.17.4.1). Catalysed by ribonucleoside-diphosphate reductase alpha chain: nrdE; ribonucleoside-diphosphate reductase beta chain: nrdF2, MCHIJ_08350.
6) dCDP => dCTP. ATP + dCDP <=> ADP + dCTP (R02326, EC 2.7.4.6). Catalysed by nucleoside-diphosphate kinase: ndkA.
7) New starting compound: UDP => dUDP. dUDP + Thioredoxin disulfide + H2O <=> Thioredoxin + UDP (R02018, EC 1.17.4.1). Catalysed by ribonucleoside-diphosphate reductase alpha chain: nrdE; ribonucleoside-diphosphate reductase beta chain: nrdF2, MCHIJ_08350.
8) dUDP => dUTP. ATP + dUDP <=> ADP + dUTP (R02331, EC 2.7.4.6). Catalysed by nucleoside-diphosphate kinase: ndkA.

De novo purine biosynthesis, PRPP + glutamine => IMP (module M00048, partly present):
1) 5-Phospho-alpha-D-ribose 1-diphosphate + L-Glutamine => 5-Phosphoribosylamine. 5-Phosphoribosylamine + Diphosphate + L-Glutamate <=> L-Glutamine + 5-Phospho-alpha-D-ribose 1-diphosphate + H2O (R01072, EC 2.4.2.14). Catalysed by amidophosphoribosyltransferase: purF (MCHIJ_21670).
2) 5-Phosphoribosylamine => 5'-Phosphoribosylglycinamide. ATP + 5-Phosphoribosylamine + Glycine <=> ADP + Orthophosphate + 5'-Phosphoribosylglycinamide (R04144, EC 6.3.4.13). Catalysed by phosphoribosylamine---glycine ligase: purD (MCHIJ_20810).
3) 5'-Phosphoribosylglycinamide => 5'-Phosphoribosyl-N-formylglycinamide. 10-Formyltetrahydrofolate + 5'-Phosphoribosylglycinamide <=> Tetrahydrofolate + 5'-Phosphoribosyl-N-formylglycinamide (R04325, EC 2.1.2.2). Catalysed by phosphoribosylglycinamide formyltransferase 1: purN (MCHIJ_23500). Alternatively: Formate + ATP + 5'-Phosphoribosylglycinamide <=> ADP + Orthophosphate + 5'-Phosphoribosyl-N-formylglycinamide (R06974, EC 6.3.1.21). Catalysed by phosphoribosylglycinamide formyltransferase 2: purT (MCHIJ_04870).
4) 5'-Phosphoribosyl-N-formylglycinamide => 2-(Formamido)-N1-(5'-phosphoribosyl)acetamidine. ATP + 5'-Phosphoribosyl-N-formylglycinamide + L-Glutamine + H2O <=> ADP + Orthophosphate + 2-(Formamido)-N1-(5'-phosphoribosyl)acetamidine + L-Glutamate (R04463, EC 6.3.5.3). Catalysed by phosphoribosylformylglycinamidine synthase subunit PurS: purS (MCHIJ_21570); phosphoribosylformylglycinamidine synthase subunit PurQ / glutaminase: purQ (MCHIJ_21580); phosphoribosylformylglycinamidine synthase subunit PurL: purL (MCHIJ_21620).
5) 2-(Formamido)-N1-(5'-phosphoribosyl)acetamidine => Aminoimidazole ribotide. ATP + 2-(Formamido)-N1-(5'-phosphoribosyl)acetamidine <=> ADP + Orthophosphate + Aminoimidazole ribotide (R04208, EC 6.3.3.1). Catalysed by phosphoribosylformylglycinamidine cyclo-ligase: purM (MCHIJ_21680).
6) Aminoimidazole ribotide => 5-Carboxyamino-1-(5-phospho-D-ribosyl)imidazole. Reaction R07404. No gene is listed for this step.
7) 5-Carboxyamino-1-(5-phospho-D-ribosyl)imidazole <=> 1-(5-Phospho-D-ribosyl)-5-amino-4-imidazolecarboxylate. Reaction R07405. No gene is listed for this step.
8) 1-(5-Phospho-D-ribosyl)-5-amino-4-imidazolecarboxylate <=> 1-(5'-Phosphoribosyl)-5-amino-4-(N-succinocarboxamide)-imidazole. ATP + 1-(5-Phospho-D-ribosyl)-5-amino-4-imidazolecarboxylate + L-Aspartate <=> ADP + Orthophosphate + 1-(5'-Phosphoribosyl)-5-amino-4-(N-succinocarboxamide)-imidazole (R04591, EC 6.3.2.6). Catalysed by phosphoribosylaminoimidazole-succinocarboxamide synthase: purC (MCHIJ_21470).
9) 1-(5'-Phosphoribosyl)-5-amino-4-(N-succinocarboxamide)-imidazole <=> 1-(5'-Phosphoribosyl)-5-amino-4-imidazolecarboxamide. 1-(5'-Phosphoribosyl)-5-amino-4-(N-succinocarboxamide)-imidazole <=> Fumarate + 1-(5'-Phosphoribosyl)-5-amino-4-imidazolecarboxamide (R04559, EC 4.3.2.2). Catalysed by adenylosuccinate lyase: purB.
10) 1-(5'-Phosphoribosyl)-5-amino-4-imidazolecarboxamide => 1-(5'-Phosphoribosyl)-5-formamido-4-imidazolecarboxamide. 10-Formyltetrahydrofolate + 1-(5'-Phosphoribosyl)-5-amino-4-imidazolecarboxamide <=> Tetrahydrofolate + 1-(5'-Phosphoribosyl)-5-formamido-4-imidazolecarboxamide (R04560, EC 2.1.2.3). Catalysed by phosphoribosylaminoimidazolecarboxamide formyltransferase / IMP cyclohydrolase: purH (MCHIJ_23510).
11) 1-(5'-Phosphoribosyl)-5-formamido-4-imidazolecarboxamide <=> IMP. IMP + H2O <=> 1-(5'-Phosphoribosyl)-5-formamido-4-imidazolecarboxamide (R01127, EC 3.5.4.10). Catalysed by phosphoribosylaminoimidazolecarboxamide formyltransferase / IMP cyclohydrolase: purH.

Guanine ribonucleotide degradation, GMP => Urate (module M00959, partly present):
1) GMP => Guanosine. GMP + H2O <=> Guanosine + Orthophosphate (R01227, EC 3.1.3.5). Catalysed by 5'-nucleotidase: MCHIJ_08130; 5'/3'-nucleotidase: surE.
2) Guanosine <=> Guanine. Guanosine + Orthophosphate <=> Guanine + alpha-D-Ribose 1-phosphate (R02147, EC 2.4.2.1). Catalysed by purine-nucleoside phosphorylase: punA; purine-nucleoside/S-methyl-5'-thioadenosine phosphorylase / adenosine deaminase: MCHIJ_34750.
3) Guanine => Xanthine. Reaction R01676. No gene is listed for this step.
4) Xanthine => Urate. Reaction R02103 (MCHIJ_32540, MCHIJ_32550, MCHIJ_32560), as in step 7 of module M00958.

Further reactions:
  D-Ribose 5-phosphate => 5-Phospho-alpha-D-ribose 1-diphosphate. ATP + D-Ribose 5-phosphate <=> AMP + 5-Phospho-alpha-D-ribose 1-diphosphate (R01049, EC 2.7.6.1). Catalysed by ribose-phosphate pyrophosphokinase: prs (MCHIJ_24130).
  1-(5'-Phosphoribosyl)-5-amino-4-imidazolecarboxamide <=> 5-Amino-4-imidazolecarboxyamide. 1-(5'-Phosphoribosyl)-5-amino-4-imidazolecarboxamide + Diphosphate <=> 5-Amino-4-imidazolecarboxyamide + 5-Phospho-alpha-D-ribose 1-diphosphate (R04378, EC 2.4.2.7). Catalysed by adenine phosphoribosyltransferase: apt (MCHIJ_42860).
  Hypoxanthine => IMP. IMP + Diphosphate <=> Hypoxanthine + 5-Phospho-alpha-D-ribose 1-diphosphate (R01132, EC 2.4.2.8). Catalysed by hypoxanthine phosphoribosyltransferase: hpt (MCHIJ_18730).
  Adenine <=> Deoxyadenosine. Deoxyadenosine + Orthophosphate <=> Adenine + 2-Deoxy-D-ribose 1-phosphate (R02557, EC 2.4.2.1). Catalysed by purine-nucleoside phosphorylase: punA.
  dAMP <=> dADP. ATP + dAMP <=> ADP + dADP (R01547, EC 2.7.4.3). Catalysed by adenylate kinase: adk.
  dAMP <=> Deoxyadenosine. dAMP + H2O <=> Deoxyadenosine + Orthophosphate (R02088, EC 3.1.3.5). Catalysed by 5'-nucleotidase: MCHIJ_08130; 5'/3'-nucleotidase: surE.
  Deoxyadenosine => Deoxyinosine. Deoxyadenosine + H2O <=> Deoxyinosine + Ammonia (R02556, EC 3.5.4.4). Catalysed by adenosine deaminase: add.
  Deoxyinosine <=> Hypoxanthine. Deoxyinosine + Orthophosphate <=> Hypoxanthine + 2-Deoxy-D-ribose 1-phosphate (R02748, EC 2.4.2.1). Catalysed by purine-nucleoside phosphorylase: punA.
  AMP <=> Adenine. AMP + Diphosphate <=> Adenine + 5-Phospho-alpha-D-ribose 1-diphosphate (R00190, EC 2.4.2.7). Catalysed by adenine phosphoribosyltransferase: apt.
  Inosine => Hypoxanthine. Inosine + H2O <=> Hypoxanthine + D-Ribose (R01770, EC 3.2.2.1). Catalysed by purine nucleosidase: MCHIJ_51880.
  Adenosine <=> AMP. ATP + Adenosine <=> ADP + AMP (R00185, EC 2.7.1.20). Catalysed by adenosine kinase: adoK (MCHIJ_34280).
  Adenosine => Adenine. Adenosine + H2O <=> Adenine + D-Ribose (R01245, EC 3.2.2.1). Catalysed by purine nucleosidase: MCHIJ_51880.
  Adenosine <=> Adenine. Adenosine + Orthophosphate <=> Adenine + alpha-D-Ribose 1-phosphate (R01561, EC 2.4.2.1). Catalysed by purine-nucleoside phosphorylase: punA; purine-nucleoside/S-methyl-5'-thioadenosine phosphorylase / adenosine deaminase: MCHIJ_34750.
  Xanthine => Xanthosine 5'-phosphate. Xanthosine 5'-phosphate + Diphosphate <=> Xanthine + 5-Phospho-alpha-D-ribose 1-diphosphate (R02142, EC 2.4.2.8). Catalysed by hypoxanthine phosphoribosyltransferase: hpt.
  Xanthosine 5'-phosphate => Xanthosine. Xanthosine 5'-phosphate + H2O <=> Xanthosine + Orthophosphate (R02719, EC 3.1.3.5). Catalysed by 5'-nucleotidase: MCHIJ_08130; 5'/3'-nucleotidase: surE.
  Xanthosine => Xanthine. Xanthosine + H2O <=> Xanthine + D-Ribose (R02143, EC 3.2.2.1). Catalysed by purine nucleosidase: MCHIJ_51880.
  Xanthosine <=> Xanthine. Xanthosine + Orthophosphate <=> Xanthine + alpha-D-Ribose 1-phosphate (R02297, EC 2.4.2.1). Catalysed by purine-nucleoside phosphorylase: punA.
  Urea => HCO3- + Ammonia. Urea + 2 H2O <=> HCO3- + 2 Ammonia (R13420, EC 3.5.1.5). Catalysed by urease subunit alpha: ureC (MCHIJ_37760); urease subunit beta: ureB (MCHIJ_37750); urease subunit gamma: ureA (MCHIJ_37740).
  ADP => P1,P4-Bis(5'-adenosyl)tetraphosphate. ADP + ATP <=> Orthophosphate + P1,P4-Bis(5'-adenosyl)tetraphosphate (R00126, EC 2.7.7.53). Catalysed by ATP adenylyltransferase: MCHIJ_43080.
  ATP => AMP. ATP + H2O <=> AMP + Diphosphate (R00087, EC 3.6.1.9). Catalysed by nucleoside triphosphate diphosphatase: mazG (MCHIJ_24180).
  ATP => 3',5'-Cyclic AMP. ATP <=> 3',5'-Cyclic AMP + Diphosphate (R00089, EC 4.6.1.1). Catalysed by adenylate cyclase: MCHIJ_27290, MCHIJ_28460, cya (MCHIJ_40190), MCHIJ_04150, MCHIJ_05470, MCHIJ_18560.
  3',5'-Cyclic AMP => AMP. 3',5'-Cyclic AMP + H2O <=> AMP (R00191, EC 3.1.4.53). Catalysed by 3',5'-cyclic-AMP phosphodiesterase: cpdA (MCHIJ_32080).
  GMP => IMP. IMP + Ammonia + NADP+ <=> GMP + NADPH + H+ (R01134, EC 1.7.1.7). Catalysed by GMP reductase: MCHIJ_37680.
  Guanosine => Guanine. Guanosine + H2O <=> Guanine + D-Ribose (R01677, EC 3.2.2.1). Catalysed by purine nucleosidase: MCHIJ_51880.
  Guanine => GMP. GMP + Diphosphate <=> Guanine + 5-Phospho-alpha-D-ribose 1-diphosphate (R01229, EC 2.4.2.8). Catalysed by hypoxanthine phosphoribosyltransferase: hpt.
  dGTP => dGMP. dGTP + H2O <=> dGMP + Diphosphate (R01855, EC 3.6.1.-). Catalysed by XTP/dITP diphosphohydrolase: mazG.
  dGMP <=> Deoxyguanosine. dGMP + H2O <=> Deoxyguanosine + Orthophosphate (R01968, EC 3.1.3.5). Catalysed by 5'-nucleotidase: MCHIJ_08130; 5'/3'-nucleotidase: surE.
  dGMP <=> dGDP. ATP + dGMP <=> ADP + dGDP (R02090, EC 2.7.4.8). Catalysed by guanylate kinase: gmk.
  N6-Succino-2-amino-2'-deoxyadenylate => dZMP. N6-Succino-2-amino-2'-deoxyadenylate <=> dZMP + Fumarate (R12851, EC 4.3.2.2). Catalysed by adenylosuccinate lyase: purB.
  dZMP => dZDP. dZMP + ATP <=> dZDP + ADP (R12852, EC 2.7.4.8). Catalysed by guanylate kinase: gmk.
  dZDP => dZTP. dZDP + ATP <=> dZTP + ADP (R12853, EC 2.7.4.6). Catalysed by nucleoside-diphosphate kinase: ndkA.
  Deoxyguanosine <=> Guanine. Deoxyguanosine + Orthophosphate <=> Guanine + 2-Deoxy-D-ribose 1-phosphate (R01969, EC 2.4.2.1). Catalysed by purine-nucleoside phosphorylase: punA.
  dGTP => Deoxyguanosine. dGTP + H2O <=> Deoxyguanosine + Triphosphate (R01856, EC 3.1.5.1). Catalysed by dGTPase: dgt (MCHIJ_31840).
  GTP => GMP. GTP + H2O <=> GMP + Diphosphate (R00426, EC 3.6.1.9). Catalysed by nucleoside triphosphate diphosphatase: mazG.
  GTP => Guanosine 3'-diphosphate 5'-triphosphate. ATP + GTP <=> AMP + Guanosine 3'-diphosphate 5'-triphosphate (R00429, EC 2.7.6.5). Catalysed by GTP diphosphokinase / guanosine-3',5'-bis(diphosphate) 3'-diphosphatase: relA (MCHIJ_42850).
  Guanosine 3'-diphosphate 5'-triphosphate <=> Guanosine 3',5'-bis(diphosphate). Guanosine 3'-diphosphate 5'-triphosphate + H2O <=> Guanosine 3',5'-bis(diphosphate) + Orthophosphate (R03409, EC 3.6.1.11, 3.6.1.40). Catalysed by exopolyphosphatase / guanosine-5'-triphosphate,3'-diphosphate pyrophosphatase: MCHIJ_24270.
  Guanosine 3',5'-bis(diphosphate) <=> GDP. Guanosine 3',5'-bis(diphosphate) + H2O <=> GDP + Diphosphate (R00336, EC 3.1.7.2). Catalysed by GTP diphosphokinase / guanosine-3',5'-bis(diphosphate) 3'-diphosphatase: relA.
  GTP => 3',5'-Cyclic GMP. GTP <=> 3',5'-Cyclic GMP + Diphosphate (R00434, EC 4.6.1.1). Catalysed by adenylate cyclase: MCHIJ_27290, MCHIJ_28460, cya, MCHIJ_04150, MCHIJ_05470, MCHIJ_18560.
  ITP => IDP. ITP + H2O <=> IDP + Orthophosphate (R00719, EC 3.6.1.73). Catalysed by inosine/xanthosine triphosphatase: MCHIJ_36550.
  IDP <=> ITP. ATP + IDP <=> ADP + ITP (R00722, EC 2.7.4.6). Catalysed by nucleoside-diphosphate kinase: ndkA.
  ITP => IMP. ITP + H2O <=> IMP + Diphosphate (R00720, EC 3.6.1.66). Catalysed by XTP/dITP diphosphohydrolase: mazG.
  alpha-D-Ribose 1-phosphate <=> D-Ribose 5-phosphate (R01057, EC 5.4.2.2). Catalysed by phosphoglucomutase: pgm (MCHIJ_47780).
  dIDP <=> dITP. ATP + dIDP <=> ADP + dITP (R03530, EC 2.7.4.6). Catalysed by nucleoside-diphosphate kinase: ndkA.
  3'-AMP => Adenosine. 3'-AMP + H2O <=> Adenosine + Orthophosphate (R01562, EC 3.1.3.6). Catalysed by 5'/3'-nucleotidase: surE.
  Guanosine 3'-phosphate => Guanosine. Guanosine 3'-phosphate + H2O <=> Guanosine + Orthophosphate (R02148, EC 3.1.3.6). Catalysed by 5'/3'-nucleotidase: surE.
  Sulfate => Adenylyl sulfate. ATP + Sulfate <=> Diphosphate + Adenylyl sulfate (R00529, EC 2.7.7.4). Catalysed by bifunctional enzyme CysN/CysC: cysNC (MCHIJ_27500); sulfate adenylyltransferase subunit 2: cysD (MCHIJ_27490).
  Adenylyl sulfate => 3'-Phosphoadenylyl sulfate. ATP + Adenylyl sulfate <=> ADP + 3'-Phosphoadenylyl sulfate (R00509, EC 2.7.1.25). Catalysed by bifunctional enzyme CysN/CysC: cysNC.
  Adenylyl sulfate => P1,P4-Bis(5'-adenosyl)tetraphosphate. Adenylyl sulfate + ATP <=> Sulfate + P1,P4-Bis(5'-adenosyl)tetraphosphate (R01618, EC 2.7.7.53). Catalysed by ATP adenylyltransferase: MCHIJ_43080.

Modules complete in this genome:
  Adenine ribonucleotide biosynthesis, IMP => ADP,ATP (M00049)
  Guanine ribonucleotide biosynthesis, IMP => GDP,GTP (M00050)
  Deoxyribonucleotide biosynthesis, ADP/GDP/CDP/UDP => dATP/dGTP/dCTP/dUTP (M00053)
  PRPP biosynthesis, ribose-5P => PRPP (M00005)
  Adenine ribonucleotide degradation, AMP => Urate (M00958)
